Organism: Psychrobacillus vulpis. Proteins placed by automatic annotation (unreviewed entries).

Sub-pathway: 1-deoxy-D-xylulose 5-phosphate from D-glyceraldehyde 3-phosphate and pyruvate
Step 1 of 1: 1-deoxy-D-xylulose-5-phosphate synthase (EC 2.2.1.7). Genes: dxs (FG384_11675, A0A544TQ45)
  D-glyceraldehyde 3-phosphate + pyruvate + H(+) = 1-deoxy-D-xylulose 5-phosphate + CO2 [RHEA:12605]

Pathway: 1-deoxy-D-xylulose 5-phosphate biosynthesis (metabolic intermediate biosynthesis) in Psychrobacillus vulpis.
